L-leucine biosynthesis in Paramicrobacterium humi

Class: Amino-acid biosynthesis. Proteins placed by automatic annotation (unreviewed entries).

Sub-pathway: L-leucine from 3-methyl-2-oxobutanoate
Step 1 of 4: 2-isopropylmalate synthase (EC 2.3.3.13). Genes: leuA (SAMN04489806_2795, A0A1H4QEM9)
  3-methyl-2-oxobutanoate + acetyl-CoA + H2O = (2S)-2-isopropylmalate + CoA + H(+) [RHEA:21524]
Step 2 of 4: 3-isopropylmalate dehydratase (EC 4.2.1.33). Genes: leuD (SAMN04489806_3227, A0A1H4TIQ8), leuC (SAMN04489806_3226, A0A1H4TJS1)
  (2R,3S)-3-isopropylmalate = (2S)-2-isopropylmalate [RHEA:32287]
Step 3 of 4: 3-isopropylmalate dehydrogenase (EC 1.1.1.85). Genes: leuB (SAMN04489806_3201, A0A1H4TGL1)
  (2R,3S)-3-isopropylmalate + NAD(+) = 4-methyl-2-oxopentanoate + CO2 + NADH [RHEA:32271]
Step 4 of 4: branched-chain-amino-acid transaminase (EC 2.6.1.42). Genes: SAMN04489806_3202 (A0A1H4TGT5)
  L-valine + 2-oxoglutarate = 3-methyl-2-oxobutanoate + L-glutamate [RHEA:24813]
  L-leucine + 2-oxoglutarate = 4-methyl-2-oxopentanoate + L-glutamate [RHEA:18321]
  L-isoleucine + 2-oxoglutarate = (S)-3-methyl-2-oxopentanoate + L-glutamate [RHEA:24801]
